Glycolysis / Gluconeogenesis in Xenorhabdus koppenhoeferi DSM 18168
Subsystem of EMBL GEMs Xenorhabdus koppenhoeferi DSM 18168, a genome-scale metabolic model of Xenorhabdus koppenhoeferi DSM 18168. It holds 18 reactions and 24 genes.
The model file names no subsystems; reactions are grouped by the subsystem or pathway that their identifiers have in BiGG, VMH, KEGG or MetaCyc, so a group may be only a fragment of its pathway.

1. Alcohol dehydrogenase (ethanol, NADP) (ALCD2y), EC 1.1.1.1, 1.1.1.184, 1.1.1.2
   Ethanol + Nicotinamide adenine dinucleotide phosphate <-> Acetaldehyde + H+ + Nicotinamide adenine dinucleotide phosphate - reduced  (cytosol)
   Genes: WP_092553055.1

2. Enolase (ENO), EC 4.2.1.11
   D-Glycerate 2-phosphate <-> H2O + Phosphoenolpyruvate  (cytosol)
   Genes: WP_092547382.1

3. Pyruvate kinase (PYK), EC 2.7.1.40
   ADP + H+ + Phosphoenolpyruvate -> ATP + Pyruvate  (cytosol)
   Genes: WP_092547832.1 or WP_092548068.1 or WP_092549471.1

4. Pyruvate dehydrogenase (PDH), EC 2.3.1.12
   Coenzyme A + Nicotinamide adenine dinucleotide + Pyruvate -> Acetyl-CoA + CO2 + Nicotinamide adenine dinucleotide - reduced  (cytosol)
   Genes: WP_092549781.1 and WP_092549784.1 and WP_092549787.1

5. Hexokinase (D-glucose:ATP) (HEX1), EC 2.7.1.2
   ATP + D-Glucose -> ADP + D-Glucose 6-phosphate + H+  (cytosol)
   Genes: WP_092548504.1

6. Glucose-6-phosphate isomerase (PGI), EC 5.3.1.9
   D-Glucose 6-phosphate <-> D-Fructose 6-phosphate  (cytosol)
   Genes: WP_092551844.1

7. Phosphofructokinase (PFK), EC 2.7.1.11
   ATP + D-Fructose 6-phosphate -> ADP + D-Fructose 1,6-bisphosphate + H+  (cytosol)
   Genes: WP_092553624.1

8. Fructose-bisphosphate aldolase (FBA), EC 4.1.2.13
   D-Fructose 1,6-bisphosphate <-> Dihydroxyacetone phosphate + Glyceraldehyde 3-phosphate  (cytosol)
   Genes: WP_092549367.1 or WP_092550748.1 or WP_092553501.1

9. Triose-phosphate isomerase (TPI), EC 5.3.1.1
   Dihydroxyacetone phosphate <-> Glyceraldehyde 3-phosphate  (cytosol)
   Genes: WP_092553609.1

10. Glyceraldehyde-3-phosphate dehydrogenase (GAPD), EC 1.2.1.59
   Glyceraldehyde 3-phosphate + Nicotinamide adenine dinucleotide + Phosphate <-> 3-Phospho-D-glyceroyl phosphate + H+ + Nicotinamide adenine dinucleotide - reduced  (cytosol)
   Genes: WP_092551671.1

11. Phosphoglycerate kinase (PGK), EC 2.7.2.3
   3-Phospho-D-glycerate + ATP <-> 3-Phospho-D-glyceroyl phosphate + ADP  (cytosol)
   Genes: WP_092550661.1

12. Fructose-bisphosphatase (FBP), EC 3.1.3.11
   D-Fructose 1,6-bisphosphate + H2O -> D-Fructose 6-phosphate + Phosphate  (cytosol)
   Genes: WP_092550646.1 or WP_092551964.1

13. Phosphoglycerate mutase (PGM), EC 5.4.2.12
   D-Glycerate 2-phosphate <-> 3-Phospho-D-glycerate  (cytosol)
   Genes: WP_092553127.1 or WP_092554131.1 or WP_092554288.1

14. 1,4-alpha-glucan branching enzyme (glycogen -> bglycogen) (GLBRAN2), EC 2.4.1.18
   Glycogen -> Branching glycogen  (cytosol)

15. Glycogen phosphorylase (GLCP2), EC 2.4.1.1
   Branching glycogen + Phosphate -> D-Glucose 1-phosphate  (cytosol)
   Genes: WP_092552075.1

16. Glucose-1-phosphate adenylyltransferase (GLGC), EC 2.7.7.27
   ATP + D-Glucose 1-phosphate + H+ -> ADPglucose + Diphosphate  (cytosol)

17. Glycogen synthase (ADPGlc) (GLCS1), EC 2.4.1.21
   ADPglucose -> ADP + Glycogen + H+  (cytosol)
   Genes: WP_092552398.1

18. Glycogen phosphorylase (GLCP)
   Glycogen + Phosphate -> D-Glucose 1-phosphate  (cytosol)
   Genes: WP_092552075.1